Glycerophospholipid metabolism in Clostridium kluyveri DSM 555
Subsystem of EMBL GEMs Clostridium kluyveri DSM 555, a genome-scale metabolic model of Clostridium kluyveri DSM 555. It holds 108 reactions and 11 genes.
The model file names no subsystems; reactions are grouped by the subsystem or pathway that their identifiers have in BiGG, VMH, KEGG or MetaCyc, so a group may be only a fragment of its pathway.

1. 2-acyl-glycerophospho-glycerol acyltransferase (n-C12:0)
   2-Acyl-sn-glycero-3-phosphoglycerol (n-C12:0) + ATP + Dodecanoate (n-C12:0) => AMP + Phosphatidylglycerol (didodecanoyl, n-C12:0) + Diphosphate  (cytosol)

2. 2-acyl-glycerophospho-glycerol acyltransferase (n-C14:0)
   2-Acyl-sn-glycero-3-phosphoglycerol (n-C14:0) + ATP + Tetradecanoate (n-C14:0) => AMP + Phosphatidylglycerol (ditetradecanoyl, n-C14:0) + Diphosphate  (cytosol)

3. 2-acyl-glycerophospho-glycerol acyltransferase (n-C14:1)
   2-Acyl-sn-glycero-3-phosphoglycerol (n-C14:1) + ATP + Tetradecenoate (n-C14:1) => AMP + Phosphatidylglycerol (ditetradec-7-enoyl, n-C14:1) + Diphosphate  (cytosol)

4. 2-acyl-glycerophospho-glycerol acyltransferase (n-C16:0)
   2-Acyl-sn-glycero-3-phosphoglycerol (n-C16:0) + ATP + Hexadecanoate (n-C16:0) => AMP + Phosphatidylglycerol (dihexadecanoyl, n-C16:0) + Diphosphate  (cytosol)

5. 2-acyl-glycerophospho-glycerol acyltransferase (n-C18:0)
   2-Acyl-sn-glycero-3-phosphoglycerol (n-C18:0) + ATP + Octadecanoate (n-C18:0) => AMP + Phosphatidylglycerol (dioctadecanoyl, n-C18:0) + Diphosphate  (cytosol)

6. 2-acyl-glycerophospho-glycerol acyltransferase (n-C18:1)
   2-Acyl-sn-glycero-3-phosphoglycerol (n-C18:1) + ATP + Octadecenoate (n-C18:1) => AMP + Phosphatidylglycerol (dioctadec-11-enoyl, n-C18:1) + Diphosphate  (cytosol)

7. Glycerol-3-phosphate acyltransferase (C12:0), EC 2.3.1.15
   Dodecanoyl-ACP (n-C12:0ACP) + Glycerol 3-phosphate => 1-dodecanoyl-sn-glycerol 3-phosphate + Acyl carrier protein  (cytosol)
   Genes: WP_012101783.1

8. 1-tetradecanoyl-sn-glycerol 3-phosphate O-acyltransferase (n-C12:0), EC 2.3.1.51
   1-dodecanoyl-sn-glycerol 3-phosphate + Dodecanoyl-ACP (n-C12:0ACP) => Acyl carrier protein + 1,2-didodecanoyl-sn-glycerol 3-phosphate  (cytosol)
   Genes: WP_012101344.1 or WP_012103742.1

9. CDP-diacylglycerol synthetase (n-C12:0), EC 2.7.7.41
   CTP + H+ + 1,2-didodecanoyl-sn-glycerol 3-phosphate => CDP-1,2-didodecanoylglycerol + Diphosphate  (cytosol)
   Genes: WP_012101811.1 or WP_012101822.1

10. Phosphatidylglycerol synthase (n-C12:0), EC 2.7.8.5
   CDP-1,2-didodecanoylglycerol + Glycerol 3-phosphate => CMP + H+ + Phosphatidylglycerophosphate (didodecanoyl, n-C12:0)  (cytosol)
   Genes: WP_012101833.1

11. Phosphatidylserine syntase (n-C12:0), EC 2.7.8.8
   CDP-1,2-didodecanoylglycerol + L-Serine => CMP + H+ + Phosphatidylserine (didodecanoyl, n-C12:0)  (cytosol)
   Genes: WP_012103916.1

12. Phosphatidylserine decarboxylase (n-C12:0), EC 4.1.1.65
   H+ + Phosphatidylserine (didodecanoyl, n-C12:0) => CO2 + Phosphatidylethanolamine (didodecanoyl, n-C12:0)  (cytosol)
   Genes: WP_011988654.1

13. Phosphatidate phosphatase (n-C12:0)
   H2O + 1,2-didodecanoyl-sn-glycerol 3-phosphate => 1,2-Diacyl-sn-glycerol (didodecanoyl, n-C12:0) + Phosphate  (cytosol)

14. Diacylglycerol kinase (n-C12:0)
   1,2-Diacyl-sn-glycerol (didodecanoyl, n-C12:0) + ATP => ADP + H+ + 1,2-didodecanoyl-sn-glycerol 3-phosphate  (cytosol)
   Genes: WP_012101293.1

15. Glycerol-3-phosphate acyltransferase (C14:0), EC 2.3.1.15
   Glycerol 3-phosphate + Myristoyl-ACP (n-C14:0ACP) => 1-tetradecanoyl-sn-glycerol 3-phosphate + Acyl carrier protein  (cytosol)
   Genes: WP_012101783.1

16. 1-tetradecanoyl-sn-glycerol 3-phosphate O-acyltransferase (n-C14:0), EC 2.3.1.51
   1-tetradecanoyl-sn-glycerol 3-phosphate + Myristoyl-ACP (n-C14:0ACP) => Acyl carrier protein + 1,2-ditetradecanoyl-sn-glycerol 3-phosphate  (cytosol)
   Genes: WP_012101344.1 or WP_012103742.1

17. CDP-diacylglycerol synthetase (n-C14:0), EC 2.7.7.41
   CTP + H+ + 1,2-ditetradecanoyl-sn-glycerol 3-phosphate => CDP-1,2-ditetradecanoylglycerol + Diphosphate  (cytosol)
   Genes: WP_012101811.1 or WP_012101822.1

18. Phosphatidylglycerol synthase (n-C14:0)
   CDP-1,2-ditetradecanoylglycerol + Glycerol 3-phosphate => CMP + H+ + Phosphatidylglycerophosphate (ditetradecanoyl, n-C14:0)  (cytosol)
   Genes: WP_012101833.1

19. Phosphatidylserine syntase (n-C14:0)
   CDP-1,2-ditetradecanoylglycerol + L-Serine => CMP + H+ + Phosphatidylserine (ditetradecanoyl, n-C14:0)  (cytosol)
   Genes: WP_012103916.1

20. Phosphatidylserine decarboxylase (n-C14:0)
   H+ + Phosphatidylserine (ditetradecanoyl, n-C14:0) => CO2 + Phosphatidylethanolamine (ditetradecanoyl, n-C14:0)  (cytosol)
   Genes: WP_011988654.1

21. Phosphatidate phosphatase (n-C14:0)
   H2O + 1,2-ditetradecanoyl-sn-glycerol 3-phosphate => 1,2-Diacyl-sn-glycerol (ditetradecanoyl, n-C14:0) + Phosphate  (cytosol)

22. Diacylglycerol kinase (n-C14:0)
   1,2-Diacyl-sn-glycerol (ditetradecanoyl, n-C14:0) + ATP => ADP + H+ + 1,2-ditetradecanoyl-sn-glycerol 3-phosphate  (cytosol)
   Genes: WP_012101293.1

23. Glycerol-3-phosphate acyltransferase (C16:0), EC 2.3.1.15
   Glycerol 3-phosphate + Palmitoyl-ACP (n-C16:0ACP) => 1-hexadecanoyl-sn-glycerol 3-phosphate + Acyl carrier protein  (cytosol)
   Genes: WP_012101783.1

24. 1-hexadecanoyl-sn-glycerol 3-phosphate O-acyltransferase (n-C16:0), EC 2.3.1.51
   1-hexadecanoyl-sn-glycerol 3-phosphate + Palmitoyl-ACP (n-C16:0ACP) => Acyl carrier protein + 1,2-dihexadecanoyl-sn-glycerol 3-phosphate  (cytosol)
   Genes: WP_012101344.1 or WP_012103742.1

25. CDP-diacylglycerol synthetase (n-C16:0), EC 2.7.7.41
   CTP + H+ + 1,2-dihexadecanoyl-sn-glycerol 3-phosphate => CDP-1,2-dihexadecanoylglycerol + Diphosphate  (cytosol)
   Genes: WP_012101811.1 or WP_012101822.1

26. Phosphatidylglycerol synthase (n-C16:0), EC 2.7.8.5
   CDP-1,2-dihexadecanoylglycerol + Glycerol 3-phosphate => CMP + H+ + Phosphatidylglycerophosphate (dihexadecanoyl, n-C16:0)  (cytosol)
   Genes: WP_012101833.1

27. Phosphatidylserine syntase (n-C16:0), EC 2.7.8.8
   CDP-1,2-dihexadecanoylglycerol + L-Serine => CMP + H+ + Phosphatidylserine (dihexadecanoyl, n-C16:0)  (cytosol)
   Genes: WP_012103916.1

28. Phosphatidylserine decarboxylase (n-C16:0), EC 4.1.1.65
   H+ + Phosphatidylserine (dihexadecanoyl, n-C16:0) => CO2 + Phosphatidylethanolamine (dihexadecanoyl, n-C16:0)  (cytosol)
   Genes: WP_011988654.1

29. Phosphatidate phosphatase (n-C16:0), EC 3.1.3.4
   H2O + 1,2-dihexadecanoyl-sn-glycerol 3-phosphate => 1,2-Diacyl-sn-glycerol (dihexadecanoyl, n-C16:0) + Phosphate  (cytosol)

30. Diacylglycerol kinase (n-C16:0), EC 2.7.1.107
   1,2-Diacyl-sn-glycerol (dihexadecanoyl, n-C16:0) + ATP => ADP + H+ + 1,2-dihexadecanoyl-sn-glycerol 3-phosphate  (cytosol)
   Genes: WP_012101293.1

31. Glycerol-3-phosphate acyltransferase (C16:1), EC 2.3.1.15
   Glycerol 3-phosphate + Cis-hexadec-9-enoyl-[acyl-carrier protein] (n-C16:1) => 1-hexadec-9-enoyl-sn-glycerol 3-phosphate + Acyl carrier protein  (cytosol)
   Genes: WP_012101783.1

32. 1-hexadec-7-enoyl-sn-glycerol 3-phosphate O-acyltransferase (n-C16:1), EC 2.3.1.51
   1-hexadec-9-enoyl-sn-glycerol 3-phosphate + Cis-hexadec-9-enoyl-[acyl-carrier protein] (n-C16:1) => Acyl carrier protein + 1,2-dihexadec-9-enoyl-sn-glycerol 3-phosphate  (cytosol)
   Genes: WP_012101344.1 or WP_012103742.1

33. CDP-diacylglycerol synthetase (n-C16:1), EC 2.7.7.41
   CTP + H+ + 1,2-dihexadec-9-enoyl-sn-glycerol 3-phosphate => CDP-1,2-dihexadec-9-enoylglycerol + Diphosphate  (cytosol)
   Genes: WP_012101811.1 or WP_012101822.1

34. Phosphatidylglycerol synthase (n-C16:1), EC 2.7.8.5
   CDP-1,2-dihexadec-9-enoylglycerol + Glycerol 3-phosphate => CMP + H+ + Phosphatidylglycerophosphate (dihexadec-9-enoyl, n-C16:1)  (cytosol)
   Genes: WP_012101833.1

35. Phosphatidylglycerol phosphate phosphatase (n-C16:1), EC 3.1.3.27
   H2O + Phosphatidylglycerophosphate (dihexadec-9-enoyl, n-C16:1) => Phosphatidylglycerol (dihexadec-9-enoyl, n-C16:1) + Phosphate  (cytosol)

36. Phosphatidylserine syntase (n-C16:1), EC 2.7.8.8
   CDP-1,2-dihexadec-9-enoylglycerol + L-Serine => CMP + H+ + Phosphatidylserine (dihexadec-9-enoyl, n-C16:1)  (cytosol)
   Genes: WP_012103916.1

37. Phosphatidylserine decarboxylase (n-C16:1), EC 4.1.1.65
   H+ + Phosphatidylserine (dihexadec-9-enoyl, n-C16:1) => CO2 + Phosphatidylethanolamine (dihexadec-9enoyl, n-C16:1)  (cytosol)
   Genes: WP_011988654.1

38. Phosphatidate phosphatase (n-C16:1)
   H2O + 1,2-dihexadec-9-enoyl-sn-glycerol 3-phosphate => 1,2-Diacyl-sn-glycerol (dihexadec-9-enoyl, n-C16:1) + Phosphate  (cytosol)

39. Diacylglycerol kinase (n-C16:1)
   1,2-Diacyl-sn-glycerol (dihexadec-9-enoyl, n-C16:1) + ATP => ADP + H+ + 1,2-dihexadec-9-enoyl-sn-glycerol 3-phosphate  (cytosol)
   Genes: WP_012101293.1

40. Glycerol-3-phosphate acyltransferase (C18:0), EC 2.3.1.15
   Glycerol 3-phosphate + Octadecanoyl-ACP (n-C18:0ACP) => 1-octadecanoyl-sn-glycerol 3-phosphate + Acyl carrier protein  (cytosol)
   Genes: WP_012101783.1

41. 1-octadecanoyl-sn-glycerol 3-phosphate O-acyltransferase (n-C18:0), EC 2.3.1.51
   1-octadecanoyl-sn-glycerol 3-phosphate + Octadecanoyl-ACP (n-C18:0ACP) => Acyl carrier protein + 1,2-dioctadecanoyl-sn-glycerol 3-phosphate  (cytosol)
   Genes: WP_012101344.1 or WP_012103742.1

42. CDP-diacylglycerol synthetase (n-C18:0), EC 2.7.7.41
   CTP + H+ + 1,2-dioctadecanoyl-sn-glycerol 3-phosphate => CDP-1,2-dioctadecanoylglycerol + Diphosphate  (cytosol)
   Genes: WP_012101811.1 or WP_012101822.1

43. Phosphatidylglycerol synthase (n-C18:0), EC 2.7.8.5
   CDP-1,2-dioctadecanoylglycerol + Glycerol 3-phosphate => CMP + H+ + Phosphatidylglycerophosphate (dioctadecanoyl, n-C18:0)  (cytosol)
   Genes: WP_012101833.1

44. Phosphatidylserine syntase (n-C18:0), EC 2.7.8.8
   CDP-1,2-dioctadecanoylglycerol + L-Serine => CMP + H+ + Phosphatidylserine (dioctadecanoyl, n-C18:0)  (cytosol)
   Genes: WP_012103916.1

45. Phosphatidylserine decarboxylase (n-C18:0), EC 4.1.1.65
   H+ + Phosphatidylserine (dioctadecanoyl, n-C18:0) => CO2 + Phosphatidylethanolamine (dioctadecanoyl, n-C18:0)  (cytosol)
   Genes: WP_011988654.1

46. Phosphatidate phosphatase (n-C18:0)
   H2O + 1,2-dioctadecanoyl-sn-glycerol 3-phosphate => 1,2-Diacyl-sn-glycerol (dioctadecanoyl, n-C18:0) + Phosphate  (cytosol)

47. Diacylglycerol kinase (n-C18:0)
   1,2-Diacyl-sn-glycerol (dioctadecanoyl, n-C18:0) + ATP => ADP + H+ + 1,2-dioctadecanoyl-sn-glycerol 3-phosphate  (cytosol)
   Genes: WP_012101293.1

48. Glycerol-3-phosphate acyltransferase (C18:1), EC 2.3.1.15
   Glycerol 3-phosphate + Cis-octadec-11-enoyl-[acyl-carrier protein] (n-C18:1) => 1-octadec-11-enoyl-sn-glycerol 3-phosphate + Acyl carrier protein  (cytosol)
   Genes: WP_012101783.1

49. 1-octadec-7-enoyl-sn-glycerol 3-phosphate O-acyltransferase (n-C18:1), EC 2.3.1.51
   1-octadec-11-enoyl-sn-glycerol 3-phosphate + Cis-octadec-11-enoyl-[acyl-carrier protein] (n-C18:1) => Acyl carrier protein + 1,2-dioctadec-11-enoyl-sn-glycerol 3-phosphate  (cytosol)
   Genes: WP_012101344.1 or WP_012103742.1

50. CDP-diacylglycerol synthetase (n-C18:1), EC 2.7.7.41
   CTP + H+ + 1,2-dioctadec-11-enoyl-sn-glycerol 3-phosphate => CDP-1,2-dioctadec-11-enoylglycerol + Diphosphate  (cytosol)
   Genes: WP_012101811.1 or WP_012101822.1

51. Phosphatidylglycerol synthase (n-C18:1), EC 2.7.8.5
   CDP-1,2-dioctadec-11-enoylglycerol + Glycerol 3-phosphate => CMP + H+ + Phosphatidylglycerophosphate (dioctadec-11-enoyl, n-C18:1)  (cytosol)
   Genes: WP_012101833.1

52. Phosphatidylserine syntase (n-C18:1), EC 2.7.8.8
   CDP-1,2-dioctadec-11-enoylglycerol + L-Serine => CMP + H+ + Phosphatidylserine (dioctadec-11-enoyl, n-C18:1)  (cytosol)
   Genes: WP_012103916.1

53. Phosphatidylserine decarboxylase (n-C18:1), EC 4.1.1.65
   H+ + Phosphatidylserine (dioctadec-11-enoyl, n-C18:1) => CO2 + Phosphatidylethanolamine (dioctadec-11-enoyl, n-C18:1)  (cytosol)
   Genes: WP_011988654.1

54. Phosphatidate phosphatase (n-C18:1)
   H2O + 1,2-dioctadec-11-enoyl-sn-glycerol 3-phosphate => 1,2-Diacyl-sn-glycerol (dioctadec-11-enoyl, n-C18:1) + Phosphate  (cytosol)

55. Diacylglycerol kinase (n-C18:1)
   1,2-Diacyl-sn-glycerol (dioctadec-11-enoyl, n-C18:1) + ATP => ADP + H+ + 1,2-dioctadec-11-enoyl-sn-glycerol 3-phosphate  (cytosol)
   Genes: WP_012101293.1

56. Glycerol-3-phosphate dehydrogenase (NAD), EC 1.1.1.94
   Glycerol 3-phosphate + Nicotinamide adenine dinucleotide <=> Dihydroxyacetone phosphate + H+ + Nicotinamide adenine dinucleotide - reduced  (cytosol)
   Genes: WP_011988624.1

57. Phosphatidylglycerol phosphate phosphatase (periplasm, n-C14:0), EC 3.1.3.27
   H2O + Phosphatidylglycerophosphate (didodecanoyl, n-C12:0) => Phosphatidylglycerol (didodecanoyl, n-C12:0) + Phosphate  (periplasm)

58. Phospholipase A1 (phosphatidylglycerol, n-C12:0) (periplasm)
   H2O + Phosphatidylglycerol (didodecanoyl, n-C12:0) => 2-Acyl-sn-glycero-3-phosphoglycerol (n-C12:0) + Dodecanoate (n-C12:0) + H+  (periplasm)

59. Phospholipase A2 (phosphatidylglycerol, n-C12:0) (periplasm)
   H2O + Phosphatidylglycerol (didodecanoyl, n-C12:0) => 1-Acyl-sn-glycero-3-phosphoglycerol (n-C12:0) + Dodecanoate (n-C12:0) + H+  (periplasm)

60. Lysophospholipase L1 (2-acylglycerophosphoglycerol, n-C12:0) (periplasm)
   1-Acyl-sn-glycero-3-phosphoglycerol (n-C12:0) + H2O => Dodecanoate (n-C12:0) + Glycerophosphoglycerol + H+  (periplasm)
   Genes: WP_012102609.1

61. Glycerophosphodiester phosphodiesterase (Glycerophosphoglycerol), EC 3.1.4.46
   Glycerophosphoglycerol + H2O => Glycerol + Glycerol 3-phosphate + H+  (periplasm)

62. Cardiolipin synthase (periplasmic, n-C16:1)
   2 Phosphatidylglycerol (dihexadec-9-enoyl, n-C16:1) <=> Cardiolipin (tetrahexadec-9-enoyl, n-C16:1) + Glycerol  (periplasm)

63. Cardiolipin hydrolase (periplasm, n-C16:1)
   Cardiolipin (tetrahexadec-9-enoyl, n-C16:1) + H2O => H+ + 1,2-dihexadec-9-enoyl-sn-glycerol 3-phosphate + Phosphatidylglycerol (dihexadec-9-enoyl, n-C16:1)  (periplasm)

64. Phosphatidate phosphatase (periplasmic, n-C16:1)
   H2O + 1,2-dihexadec-9-enoyl-sn-glycerol 3-phosphate => 1,2-Diacyl-sn-glycerol (dihexadec-9-enoyl, n-C16:1) + Phosphate  (periplasm)

65. Phospholipase A2 (phosphatidate, n-C16:1) (periplasm)
   H2O + 1,2-dihexadec-9-enoyl-sn-glycerol 3-phosphate => 1-hexadec-9-enoyl-sn-glycerol 3-phosphate + H+ + Hexadecenoate (n-C16:1)  (periplasm)

66. Lysophospholipase L1 (2-acylglycerophosphotidate, n-C16:1) (periplasm)
   1-hexadec-9-enoyl-sn-glycerol 3-phosphate + H2O => Glycerol 3-phosphate + H+ + Hexadecenoate (n-C16:1)  (periplasm)
   Genes: WP_012102609.1

67. Phospholipase A2 (phosphatidylglycerol, n-C16:1) (periplasm)
   H2O + Phosphatidylglycerol (dihexadec-9-enoyl, n-C16:1) => 1-Acyl-sn-glycero-3-phosphoglycerol (n-C16:1) + H+ + Hexadecenoate (n-C16:1)  (periplasm)

68. Lysophospholipase L1 (2-acylglycerophosphoglycerol, n-C16:1) (periplasm)
   1-Acyl-sn-glycero-3-phosphoglycerol (n-C16:1) + H2O => Glycerophosphoglycerol + H+ + Hexadecenoate (n-C16:1)  (periplasm)
   Genes: WP_012102609.1

69. Phosphatidylglycerol phosphate phosphatase (periplasm, n-C14:0)
   H2O + Phosphatidylglycerophosphate (ditetradecanoyl, n-C14:0) => Phosphatidylglycerol (ditetradecanoyl, n-C14:0) + Phosphate  (periplasm)

70. Phospholipase A1 (phosphatidylglycerol, n-C14:0) (periplasm)
   H2O + Phosphatidylglycerol (ditetradecanoyl, n-C14:0) => 2-Acyl-sn-glycero-3-phosphoglycerol (n-C14:0) + H+ + Tetradecanoate (n-C14:0)  (periplasm)

71. Phospholipase A2 (phosphatidylglycerol, n-C14:0) (periplasm)
   H2O + Phosphatidylglycerol (ditetradecanoyl, n-C14:0) => 1-Acyl-sn-glycero-3-phosphoglycerol (n-C14:0) + H+ + Tetradecanoate (n-C14:0)  (periplasm)

72. Lysophospholipase L1 (2-acylglycerophosphoglycerol, n-C14:0) (periplasm)
   1-Acyl-sn-glycero-3-phosphoglycerol (n-C14:0) + H2O => Glycerophosphoglycerol + H+ + Tetradecanoate (n-C14:0)  (periplasm)
   Genes: WP_012102609.1

73. Phosphatidylglycerol phosphate phosphatase (periplasm, n-C16:0), EC 3.1.3.27
   H2O + Phosphatidylglycerophosphate (dihexadecanoyl, n-C16:0) => Phosphatidylglycerol (dihexadecanoyl, n-C16:0) + Phosphate  (periplasm)

74. Phospholipase A1 (phosphatidylglycerol, n-C16:0) (periplasm)
   H2O + Phosphatidylglycerol (dihexadecanoyl, n-C16:0) => 2-Acyl-sn-glycero-3-phosphoglycerol (n-C16:0) + H+ + Hexadecanoate (n-C16:0)  (periplasm)

75. Phospholipase A2 (phosphatidylglycerol, n-C16:0) (periplasm)
   H2O + Phosphatidylglycerol (dihexadecanoyl, n-C16:0) => 1-Acyl-sn-glycero-3-phosphoglycerol (n-C16:0) + H+ + Hexadecanoate (n-C16:0)  (periplasm)

76. Lysophospholipase L1 (2-acylglycerophosphoglycerol, n-C16:0) (periplasm)
   1-Acyl-sn-glycero-3-phosphoglycerol (n-C16:0) + H2O => Glycerophosphoglycerol + H+ + Hexadecanoate (n-C16:0)  (periplasm)
   Genes: WP_012102609.1

77. Phosphatidylglycerol phosphate phosphatase (periplasm, n-C16:1), EC 3.1.3.27
   H2O + Phosphatidylglycerophosphate (dihexadec-9-enoyl, n-C16:1) => Phosphatidylglycerol (dihexadec-9-enoyl, n-C16:1) + Phosphate  (periplasm)

78. Phosphatidylglycerol phosphate phosphatase (periplasm, n-C18:0), EC 3.1.3.27
   H2O + Phosphatidylglycerophosphate (dioctadecanoyl, n-C18:0) => Phosphatidylglycerol (dioctadecanoyl, n-C18:0) + Phosphate  (periplasm)

79. Phospholipase A1 (phosphatidylglycerol, n-C18:0) (periplasm)
   H2O + Phosphatidylglycerol (dioctadecanoyl, n-C18:0) => 2-Acyl-sn-glycero-3-phosphoglycerol (n-C18:0) + H+ + Octadecanoate (n-C18:0)  (periplasm)

80. Phospholipase A2 (phosphatidylglycerol, n-C18:0) (periplasm)
   H2O + Phosphatidylglycerol (dioctadecanoyl, n-C18:0) => 1-Acyl-sn-glycero-3-phosphoglycerol (n-C18:0) + H+ + Octadecanoate (n-C18:0)  (periplasm)

81. Lysophospholipase L1 (2-acylglycerophosphoglycerol, n-C18:0) (periplasm)
   1-Acyl-sn-glycero-3-phosphoglycerol (n-C18:0) + H2O => Glycerophosphoglycerol + H+ + Octadecanoate (n-C18:0)  (periplasm)
   Genes: WP_012102609.1

82. Phosphatidylglycerol phosphate phosphatase (periplasm, n-C18:1), EC 3.1.3.27
   H2O + Phosphatidylglycerophosphate (dioctadec-11-enoyl, n-C18:1) => Phosphatidylglycerol (dioctadec-11-enoyl, n-C18:1) + Phosphate  (periplasm)

83. Phospholipase A1 (phosphatidylglycerol, n-C18:1) (periplasm)
   H2O + Phosphatidylglycerol (dioctadec-11-enoyl, n-C18:1) => 2-Acyl-sn-glycero-3-phosphoglycerol (n-C18:1) + H+ + Octadecenoate (n-C18:1)  (periplasm)

84. Phospholipase A2 (phosphatidylglycerol, n-C18:1) (periplasm)
   H2O + Phosphatidylglycerol (dioctadec-11-enoyl, n-C18:1) => 1-Acyl-sn-glycero-3-phosphoglycerol (n-C18:1) + H+ + Octadecenoate (n-C18:1)  (periplasm)

85. Lysophospholipase L1 (2-acylglycerophosphoglycerol, n-C18:1) (periplasm)
   1-Acyl-sn-glycero-3-phosphoglycerol (n-C18:1) + H2O => Glycerophosphoglycerol + H+ + Octadecenoate (n-C18:1)  (periplasm)
   Genes: WP_012102609.1

86. Phospholipase A1 (phosphatidylglycerol, n-C14:1) (periplasm)
   H2O + Phosphatidylglycerol (ditetradec-7-enoyl, n-C14:1) => 2-Acyl-sn-glycero-3-phosphoglycerol (n-C14:1) + H+ + Tetradecenoate (n-C14:1)  (periplasm)

87. Phospholipase A2 (phosphatidate, n-C12:0) (periplasm), EC 3.1.1.4
   H2O + 1,2-didodecanoyl-sn-glycerol 3-phosphate => 1-dodecanoyl-sn-glycerol 3-phosphate + Dodecanoate (n-C12:0) + H+  (periplasm)

88. Lysophospholipase L1 (2-acylglycerophosphotidate, n-C12:0) (periplasm), EC 3.1.1.5
   1-dodecanoyl-sn-glycerol 3-phosphate + H2O => Dodecanoate (n-C12:0) + Glycerol 3-phosphate + H+  (periplasm)
   Genes: WP_012102609.1

89. Phospholipase A2 (phosphatidate, n-C14:0) (periplasm), EC 3.1.1.4
   H2O + 1,2-ditetradecanoyl-sn-glycerol 3-phosphate => 1-tetradecanoyl-sn-glycerol 3-phosphate + H+ + Tetradecanoate (n-C14:0)  (periplasm)

90. Lysophospholipase L1 (2-acylglycerophosphotidate, n-C14:0) (periplasm), EC 3.1.1.5
   1-tetradecanoyl-sn-glycerol 3-phosphate + H2O => Glycerol 3-phosphate + H+ + Tetradecanoate (n-C14:0)  (periplasm)
   Genes: WP_012102609.1

91. Phospholipase A2 (phosphatidate, n-C16:0) (periplasm), EC 3.1.1.4
   H2O + 1,2-dihexadecanoyl-sn-glycerol 3-phosphate => 1-hexadecanoyl-sn-glycerol 3-phosphate + H+ + Hexadecanoate (n-C16:0)  (periplasm)

92. Lysophospholipase L1 (2-acylglycerophosphotidate, n-C16:0) (periplasm), EC 3.1.1.5
   1-hexadecanoyl-sn-glycerol 3-phosphate + H2O => Glycerol 3-phosphate + H+ + Hexadecanoate (n-C16:0)  (periplasm)
   Genes: WP_012102609.1

93. Phospholipase A2 (phosphatidate, n-C18:0) (periplasm), EC 3.1.1.4
   H2O + 1,2-dioctadecanoyl-sn-glycerol 3-phosphate => 1-octadecanoyl-sn-glycerol 3-phosphate + H+ + Octadecanoate (n-C18:0)  (periplasm)

94. Lysophospholipase L1 (2-acylglycerophosphotidate, n-C18:0) (periplasm), EC 3.1.1.5
   1-octadecanoyl-sn-glycerol 3-phosphate + H2O => Glycerol 3-phosphate + H+ + Octadecanoate (n-C18:0)  (periplasm)
   Genes: WP_012102609.1

95. Phospholipase A2 (phosphatidate, n-C18:1) (periplasm)
   H2O + 1,2-dioctadec-11-enoyl-sn-glycerol 3-phosphate => 1-octadec-11-enoyl-sn-glycerol 3-phosphate + H+ + Octadecenoate (n-C18:1)  (periplasm)

96. Lysophospholipase L1 (2-acylglycerophosphotidate, n-C18:1) (periplasm)
   1-octadec-11-enoyl-sn-glycerol 3-phosphate + H2O => Glycerol 3-phosphate + H+ + Octadecenoate (n-C18:1)  (periplasm)
   Genes: WP_012102609.1

97. Phospholipase A2 (phosphatidylethanolamine, n-C12:0) (periplasm)
   H2O + Phosphatidylethanolamine (didodecanoyl, n-C12:0) => 1-Acyl-sn-glycero-3-phosphoethanolamine (n-C12:0) + Dodecanoate (n-C12:0) + H+  (periplasm)

98. Lysophospholipase L1 (2-acylglycerophosphoethanolamine, n-C12:0) (periplasm)
   1-Acyl-sn-glycero-3-phosphoethanolamine (n-C12:0) + H2O => Dodecanoate (n-C12:0) + Sn-Glycero-3-phosphoethanolamine + H+  (periplasm)
   Genes: WP_012102609.1

99. Phospholipase A2 (phosphatidylethanolamine, n-C14:0) (periplasm)
   H2O + Phosphatidylethanolamine (ditetradecanoyl, n-C14:0) => 1-Acyl-sn-glycero-3-phosphoethanolamine (n-C14:0) + H+ + Tetradecanoate (n-C14:0)  (periplasm)

100. Lysophospholipase L1 (2-acylglycerophosphoethanolamine, n-C14:0) (periplasm)
   1-Acyl-sn-glycero-3-phosphoethanolamine (n-C14:0) + H2O => Sn-Glycero-3-phosphoethanolamine + H+ + Tetradecanoate (n-C14:0)  (periplasm)
   Genes: WP_012102609.1

101. Phospholipase A2 (phosphatidylethanolamine, n-C16:0) (periplasm)
   H2O + Phosphatidylethanolamine (dihexadecanoyl, n-C16:0) => 1-Acyl-sn-glycero-3-phosphoethanolamine (n-C16:0) + H+ + Hexadecanoate (n-C16:0)  (periplasm)

102. Lysophospholipase L1 (2-acylglycerophosphoethanolamine, n-C16:0) (periplasm)
   1-Acyl-sn-glycero-3-phosphoethanolamine (n-C16:0) + H2O => Sn-Glycero-3-phosphoethanolamine + H+ + Hexadecanoate (n-C16:0)  (periplasm)
   Genes: WP_012102609.1

103. Phospholipase A2 (phosphatidylethanolamine, n-C16:1) (periplasm)
   H2O + Phosphatidylethanolamine (dihexadec-9enoyl, n-C16:1) => 1-Acyl-sn-glycero-3-phosphoethanolamine (n-C16:1) + H+ + Hexadecenoate (n-C16:1)  (periplasm)

104. Lysophospholipase L1 (2-acylglycerophosphoethanolamine, n-C16:1) (periplasm)
   1-Acyl-sn-glycero-3-phosphoethanolamine (n-C16:1) + H2O => Sn-Glycero-3-phosphoethanolamine + H+ + Hexadecenoate (n-C16:1)  (periplasm)
   Genes: WP_012102609.1

105. Phospholipase A2 (phosphatidylethanolamine, n-C18:0) (periplasm)
   H2O + Phosphatidylethanolamine (dioctadecanoyl, n-C18:0) => 1-Acyl-sn-glycero-3-phosphoethanolamine (n-C18:0) + H+ + Octadecanoate (n-C18:0)  (periplasm)

106. Lysophospholipase L1 (2-acylglycerophosphoethanolamine, n-C18:0) (periplasm)
   1-Acyl-sn-glycero-3-phosphoethanolamine (n-C18:0) + H2O => Sn-Glycero-3-phosphoethanolamine + H+ + Octadecanoate (n-C18:0)  (periplasm)
   Genes: WP_012102609.1

107. Phospholipase A2 (phosphatidylethanolamine, n-C18:1) (periplasm)
   H2O + Phosphatidylethanolamine (dioctadec-11-enoyl, n-C18:1) => 1-Acyl-sn-glycero-3-phosphoethanolamine (n-C18:1) + H+ + Octadecenoate (n-C18:1)  (periplasm)

108. Lysophospholipase L1 (2-acylglycerophosphoethanolamine, n-C18:1) (periplasm)
   1-Acyl-sn-glycero-3-phosphoethanolamine (n-C18:1) + H2O => Sn-Glycero-3-phosphoethanolamine + H+ + Octadecenoate (n-C18:1)  (periplasm)
   Genes: WP_012102609.1